Malonyl-CoA biosynthesis in Leishmania braziliensis

Class: Lipid metabolism. Proteins placed by automatic annotation (unreviewed entries).

Sub-pathway: malonyl-CoA from acetyl-CoA
Step 1 of 1: biotin carboxylase (EC 6.3.4.14); acetyl-CoA carboxylase (EC 6.4.1.2). Genes: LBRM_31_3340 (A4HJT6)
  N(6)-biotinyl-L-lysyl-[protein] + hydrogencarbonate + ATP = N(6)-carboxybiotinyl-L-lysyl-[protein] + ADP + phosphate + H(+) [RHEA:13501]
  hydrogencarbonate + acetyl-CoA + ATP = malonyl-CoA + ADP + phosphate + H(+) [RHEA:11308]
